Pathway: Folate biosynthesis - Stutzerimonas zhaodongensis
KEGG pathway pzd00790
Organism: Stutzerimonas zhaodongensis (Prokaryotes > Bacteria > other Gammaproteobacteria > Stutzerimonas)
The steps and any description are KEGG's general ones. This genome's genes are matched to them by orthology.
Class: Metabolism > Metabolism of cofactors and vitamins

## PreQ1 biosynthesis, GTP => 7-Aminomethyl-7-deazaguanine (module M00988, complete in this genome)
1) GTP => Formamidopyrimidine nucleoside triphosphate. GTP + H2O <=> Formamidopyrimidine nucleoside triphosphate (R00428, EC 3.5.4.16). Catalysed by GTP cyclohydrolase IA: folE (KQ248_15410), folE (KQ248_16965).
2) Formamidopyrimidine nucleoside triphosphate => 2,5-Diaminopyrimidine nucleoside triphosphate. Formamidopyrimidine nucleoside triphosphate + H2O <=> 2,5-Diaminopyrimidine nucleoside triphosphate + Formate (R05046, EC 3.5.4.16). Catalysed by GTP cyclohydrolase IA: folE.
3) 2,5-Diaminopyrimidine nucleoside triphosphate <=> 2,5-Diamino-6-(5'-triphosphoryl-3',4'-trihydroxy-2'-oxopentyl)-amino-4-oxopyrimidine (R05048, EC 3.5.4.16). Catalysed by GTP cyclohydrolase IA: folE.
4) 2,5-Diamino-6-(5'-triphosphoryl-3',4'-trihydroxy-2'-oxopentyl)-amino-4-oxopyrimidine => 7,8-Dihydroneopterin 3'-triphosphate. 7,8-Dihydroneopterin 3'-triphosphate + H2O <=> 2,5-Diamino-6-(5'-triphosphoryl-3',4'-trihydroxy-2'-oxopentyl)-amino-4-oxopyrimidine (R04639, EC 3.5.4.16). Catalysed by GTP cyclohydrolase IA: folE.
5) 7,8-Dihydroneopterin 3'-triphosphate => 6-Carboxy-5,6,7,8-tetrahydropterin. 7,8-Dihydroneopterin 3'-triphosphate + H2O <=> 6-Carboxy-5,6,7,8-tetrahydropterin + Acetaldehyde + Triphosphate (R09959, EC 4.1.2.50). Catalysed by 6-pyruvoyltetrahydropterin/6-carboxytetrahydropterin synthase: queD (KQ248_16655).
6) 6-Carboxy-5,6,7,8-tetrahydropterin => 7-Carboxy-7-carbaguanine. 6-Carboxy-5,6,7,8-tetrahydropterin <=> 7-Carboxy-7-carbaguanine + Ammonia (R10002, EC 4.3.99.3). Catalysed by 7-carboxy-7-deazaguanine synthase: queE (KQ248_18910).
7) 7-Carboxy-7-carbaguanine => 7-Cyano-7-carbaguanine. 2 ATP + Ammonia + 7-Carboxy-7-carbaguanine <=> 2 AMP + 2 Diphosphate + 7-Cyano-7-carbaguanine (R09978, EC 6.3.4.20). Catalysed by 7-cyano-7-deazaguanine synthase: queC (KQ248_18905).
8) 7-Cyano-7-carbaguanine => 7-Aminomethyl-7-carbaguanine. 7-Aminomethyl-7-carbaguanine + 2 NADP+ <=> 7-Cyano-7-carbaguanine + 2 NADPH + 2 H+ (R07605, EC 1.7.1.13). Catalysed by 7-cyano-7-deazaguanine reductase: queF (KQ248_17740).

## Molybdenum cofactor biosynthesis, GTP => molybdenum cofactor (module M00880, complete in this genome)
1) GTP => (8S)-3',8-Cyclo-7,8-dihydroguanosine 5'-triphosphate. GTP + S-Adenosyl-L-methionine + Reduced acceptor <=> (8S)-3',8-Cyclo-7,8-dihydroguanosine 5'-triphosphate + 5'-Deoxyadenosine + L-Methionine + Acceptor (R09394, EC 4.1.99.22). Catalysed by GTP 3',8-cyclase: moaA (KQ248_16680).
2) (8S)-3',8-Cyclo-7,8-dihydroguanosine 5'-triphosphate => Precursor Z. (8S)-3',8-Cyclo-7,8-dihydroguanosine 5'-triphosphate + H2O <=> Precursor Z + Diphosphate (R11372, EC 4.6.1.17). Catalysed by cyclic pyranopterin monophosphate synthase: moaC (KQ248_20940).
3) Precursor Z => Molybdopterin. Precursor Z + 2 Thiocarboxy-[sulfur-carrier protein] <=> Molybdopterin + 2 Sulfur-carrier protein (R09395, EC 2.8.1.12). Catalysed by molybdopterin synthase catalytic subunit: moaE (KQ248_20930).
4) Molybdopterin => Adenylated molybdopterin. ATP + Molybdopterin <=> Diphosphate + Adenylated molybdopterin (R09726, EC 2.7.7.75). Catalysed by molybdopterin adenylyltransferase: moaB (KQ248_00615).
5) Adenylated molybdopterin => Molybdoenzyme molybdenum cofactor. Adenylated molybdopterin + Molybdate <=> Molybdoenzyme molybdenum cofactor + AMP + H2O (R09735, EC 2.10.1.1). Catalysed by molybdopterin molybdotransferase: KQ248_00610.

## Tetrahydrofolate biosynthesis, GTP => THF (module M00126, partly present)
1) GTP => Formamidopyrimidine nucleoside triphosphate. Reaction R00428 (folE), as in step 1 of module M00988.
2) Formamidopyrimidine nucleoside triphosphate => 2,5-Diaminopyrimidine nucleoside triphosphate. Reaction R05046 (folE), as in step 2 of module M00988.
3) 2,5-Diaminopyrimidine nucleoside triphosphate => 2,5-Diamino-6-(5'-triphosphoryl-3',4'-trihydroxy-2'-oxopentyl)-amino-4-oxopyrimidine. Reaction R05048 (folE), as in step 3 of module M00988.
4) 2,5-Diamino-6-(5'-triphosphoryl-3',4'-trihydroxy-2'-oxopentyl)-amino-4-oxopyrimidine => 7,8-Dihydroneopterin 3'-triphosphate. Reaction R04639 (folE), as in step 4 of module M00988.
5) 7,8-Dihydroneopterin 3'-triphosphate => Dihydroneopterin phosphate. Reaction R04638. No gene is listed for this step.
6) Dihydroneopterin phosphate => 7,8-Dihydroneopterin. Reaction R04621. No gene is listed for this step.
7) 7,8-Dihydroneopterin => 6-(Hydroxymethyl)-7,8-dihydropterin. 7,8-Dihydroneopterin <=> Glycolaldehyde + 6-(Hydroxymethyl)-7,8-dihydropterin (R03504, EC 4.1.2.25). Catalysed by 7,8-dihydroneopterin aldolase/epimerase/oxygenase: folB (KQ248_01220).
8) 6-(Hydroxymethyl)-7,8-dihydropterin => 6-Hydroxymethyl-7,8-dihydropterin diphosphate. ATP + 6-(Hydroxymethyl)-7,8-dihydropterin <=> AMP + 6-Hydroxymethyl-7,8-dihydropterin diphosphate (R03503, EC 2.7.6.3). Catalysed by 2-amino-4-hydroxy-6-hydroxymethyldihydropteridine diphosphokinase: folK (KQ248_01215), folK (KQ248_21405).
9) From the product of step 7: 6-(Hydroxymethyl)-7,8-dihydropterin => Dihydropteroate. 6-(Hydroxymethyl)-7,8-dihydropterin + 4-Aminobenzoate <=> Dihydropteroate + H2O (R03066, EC 2.5.1.15). Catalysed by dihydropteroate synthase: folP (KQ248_21525).
10) From the product of step 8: 6-Hydroxymethyl-7,8-dihydropterin diphosphate => Dihydropteroate. 6-Hydroxymethyl-7,8-dihydropterin diphosphate + 4-Aminobenzoate <=> Diphosphate + Dihydropteroate (R03067, EC 2.5.1.15). Catalysed by dihydropteroate synthase: folP.
11) Dihydropteroate => Dihydrofolate. ATP + Dihydropteroate + L-Glutamate <=> ADP + Orthophosphate + Dihydrofolate (R02237, EC 6.3.2.12, 6.3.2.17). Catalysed by dihydrofolate synthase / folylpolyglutamate synthase: folC (KQ248_13215).
12) Dihydrofolate <=> Tetrahydrofolate. Tetrahydrofolate + NAD+ <=> Dihydrofolate + NADH + H+ (R00936, EC 1.5.1.3). Catalysed by dihydrofolate reductase: KQ248_06285; dihydromonapterin reductase / dihydrofolate reductase: folM (KQ248_21110). Alternatively: Tetrahydrofolate + NADP+ <=> Dihydrofolate + NADPH + H+ (R00939, EC 1.5.1.3). Catalysed by dihydrofolate reductase: KQ248_06285; dihydromonapterin reductase / dihydrofolate reductase: folM.

## Further reactions
GTP => 2,5-Diamino-6-(5-phospho-D-ribosylamino)pyrimidin-4(3H)-one. GTP + 4 H2O <=> Formate + 2,5-Diamino-6-(5-phospho-D-ribosylamino)pyrimidin-4(3H)-one + 2 Orthophosphate (R00425, EC 3.5.4.25). Catalysed by GTP cyclohydrolase II: ribA (KQ248_08690); 3,4-dihydroxy 2-butanone 4-phosphate synthase / GTP cyclohydrolase II: ribB (KQ248_08660).
7,8-Dihydroneopterin 3'-triphosphate => 6-Pyruvoyltetrahydropterin. 7,8-Dihydroneopterin 3'-triphosphate <=> 6-Pyruvoyltetrahydropterin + Triphosphate (R04286, EC 4.2.3.12). Catalysed by 6-pyruvoyltetrahydropterin/6-carboxytetrahydropterin synthase: queD.
7,8-Dihydroneopterin 3'-triphosphate <=> 7,8-Dihydromonapterin 3'-triphosphate (R11082, EC 5.1.99.7). Catalysed by D-erythro-7,8-dihydroneopterin triphosphate epimerase: folX (KQ248_15405), folX (KQ248_21115).
7,8-Dihydroneopterin => 7,8-Dihydroxanthopterin. 7,8-Dihydroneopterin + Oxygen <=> 7,8-Dihydroxanthopterin + Formate + Glycolaldehyde (R11037, EC 1.13.11.81). Catalysed by 7,8-dihydroneopterin aldolase/epimerase/oxygenase: folB.
7,8-Dihydroneopterin <=> 7,8-Dihydromonapterin (R11073, EC 5.1.99.8). Catalysed by 7,8-dihydroneopterin aldolase/epimerase/oxygenase: folB.
7,8-Dihydromonapterin => 5,6,7,8-Tetrahydromonapterin. 5,6,7,8-Tetrahydromonapterin + NADP+ <=> 7,8-Dihydromonapterin + NADPH + H+ (R11019, EC 1.5.1.50). Catalysed by dihydromonapterin reductase / dihydrofolate reductase: folM.
Dihydrofolate <=> Folate. Dihydrofolate + NAD+ <=> Folate + NADH + H+ (R02235, EC 1.5.1.3). Catalysed by dihydrofolate reductase: KQ248_06285.
Folate => Tetrahydrofolate. Tetrahydrofolate + 2 NAD+ <=> Folate + 2 NADH + 2 H+ (R00937, EC 1.5.1.3). Catalysed by dihydrofolate reductase: KQ248_06285.
Tetrahydrofolate <=> THF-L-glutamate. ATP + Tetrahydrofolate + L-Glutamate <=> ADP + Orthophosphate + THF-L-glutamate (R00942, EC 6.3.2.17). Catalysed by dihydrofolate synthase / folylpolyglutamate synthase: folC.
Folate => Tetrahydrofolate. Tetrahydrofolate + 2 NADP+ <=> Folate + 2 NADPH + 2 H+ (R00940, EC 1.5.1.3). Catalysed by dihydrofolate reductase: KQ248_06285.
Dihydrofolate <=> Folate. Dihydrofolate + NADP+ <=> Folate + NADPH + H+ (R02236, EC 1.5.1.3). Catalysed by dihydrofolate reductase: KQ248_06285.
Tetrahydrobiopterin => 4a-Hydroxytetrahydrobiopterin. L-Phenylalanine + Tetrahydrobiopterin + Oxygen <=> L-Tyrosine + 4a-Hydroxytetrahydrobiopterin (R07211, EC 1.14.16.1). Catalysed by phenylalanine-4-hydroxylase: phhA (KQ248_22305).
4a-Hydroxytetrahydrobiopterin => Dihydrobiopterin. 4a-Hydroxytetrahydrobiopterin <=> Dihydrobiopterin + H2O (R04734, EC 4.2.1.96). Catalysed by 4a-hydroxytetrahydrobiopterin dehydratase: KQ248_22310.
7,8-Dihydrobiopterin => Tetrahydrobiopterin. Tetrahydrobiopterin + NADP+ <=> 7,8-Dihydrobiopterin + NADPH + H+ (R11765, EC 1.5.1.3). Catalysed by dihydrofolate reductase: KQ248_06285.
Molybdoenzyme molybdenum cofactor => Guanylyl molybdenum cofactor. Molybdoenzyme molybdenum cofactor + GTP <=> Guanylyl molybdenum cofactor + Diphosphate (R11581, EC 2.7.7.77). Catalysed by molybdenum cofactor guanylyltransferase: mobA (KQ248_13555).
Molybdoenzyme molybdenum cofactor => Cytidylyl molybdenum cofactor. Molybdoenzyme molybdenum cofactor + CTP <=> Cytidylyl molybdenum cofactor + Diphosphate (R11582, EC 2.7.7.76). Catalysed by molybdenum cofactor cytidylyltransferase: KQ248_00500.
Chorismate => 4-Amino-4-deoxychorismate. Chorismate + L-Glutamine <=> 4-Amino-4-deoxychorismate + L-Glutamate (R01716, EC 2.6.1.85). Catalysed by para-aminobenzoate synthetase component I: pabB (KQ248_14045).
4-Amino-4-deoxychorismate => 4-Aminobenzoate. 4-Amino-4-deoxychorismate <=> 4-Aminobenzoate + Pyruvate (R05553, EC 4.1.3.38). Catalysed by 4-amino-4-deoxychorismate lyase: pabC (KQ248_19205).
THF-polyglutamate <=> THF-polyglutamate. ATP + THF-polyglutamate(n) + L-Glutamate <=> ADP + Orthophosphate + THF-polyglutamate(n+1) (R04241, EC 6.3.2.17). Catalysed by dihydrofolate synthase / folylpolyglutamate synthase: folC.

## Modules complete in this genome
Molybdenum cofactor biosynthesis, GTP => molybdenum cofactor (M00880)
PreQ1 biosynthesis, GTP => 7-Aminomethyl-7-deazaguanine (M00988)
